Organism: Cucurbita maxima. Proteins placed by automatic annotation (unreviewed entries).

Member: deoxyhypusine monooxygenase (EC 1.14.99.29). Genes: LOC111497653 (A0A6J1KPZ8)
  [eIF5A protein]-deoxyhypusine + AH2 + O2 = [eIF5A protein]-hypusine + A + H2O [RHEA:14101]

Pathway: eIF5A hypusination (protein modification) in Cucurbita maxima.
